Porphyrin metabolism in Haemonchus contortus
Subsystem of Am_c (haecon-GEM), a genome-scale metabolic model of Haemonchus contortus. It holds 6 reactions and 2 genes.

1. MAR04770
   coproporphyrin III + 6 H+ -> coproporphyrinogen III  (cytosol)

2. Coproporphyrinogen:oxygen oxidoreductase(decarboxylating) (MAR04752), EC 1.3.3.3
   coproporphyrinogen III + 2 H+ + O2 -> 2 CO2 + 2 H2O + protoporphyrinogen IX  (cytosol)
   Note: reaction added by gap filling

3. Protoporphyrinogen Oxidase (Aerobic) (MAR11316)
   1.5 O2 + protoporphyrinogen IX -> 3 H2O + protoporphyrin  (cytosol)

4. Ferrochelatase, Cytosol (MAR11406)
   Fe2+ + protoporphyrin -> 2 H+ + heme  (cytosol)

5. Ferrochelatase, Mitochondrial (MAR01044), EC 4.99.1.1
   Fe2+ + protoporphyrin -> 2 H+ + heme  (mitochondria)
   Genes: V3C99_006404

6. Cytochrome c apocytochrome-c-lyase (MAR04762), EC 4.4.1.17
   apocytochrome-C + heme -> cytochrome-C  (mitochondria)
   Genes: V3C99_010484